Lipoate biosynthesis in Bacillus selenitireducens MLS10

Genome GCF_000093085.1 (Bacilli); 1 of 3 orthologous groups present.

- LplA, Lipoate-protein ligase A (COG0095; EC 6.3.1.20): BSEL_RS12220 (WP_013173326.1, 328 aa), BSEL_RS16270 (WP_013174104.1, 277 aa)
  L-lysyl-[lipoyl-carrier protein] + (R)-lipoate + ATP = N(6)-[(R)-lipoyl]-L-lysyl-[lipoyl-carrier protein] + AMP + diphosphate + H(+)
Not found in this genome: LipA (COG0320), LipB (COG0321)
